Base excision repair - Methanosarcina siciliae C2J
KEGG pathway msj03410
Organism: Methanosarcina siciliae C2J (Prokaryotes > Archaea > Methanobacteriota > Methanosarcina)
Genes are placed on KEGG's reference pathway by orthology. The organism may not use every step.
Class: Genetic Information Processing > Replication and repair

Genes
- MSSAC_3155: 8-oxoguanine DNA glycosylase [K03660; EC 3.2.2.-, 4.2.99.18]
- MSSAC_0045: Endonuclease III [K10773; EC 3.2.2.-, 4.2.99.18]
- MSSAC_3749: Endonuclease III [K10773; EC 3.2.2.-, 4.2.99.18]
- MSSAC_2703: A/G-specific adenine glycosylase [K03575; EC 3.2.2.31]
- MSSAC_0088: DNA polymerase sliding clamp protein PCNA [K04802]
- MSSAC_3738: Flap structure-specific endonuclease [K04799; EC 3.1.-.-]
- MSSAC_3087: ATP-dependent DNA ligase [K10747; EC 6.5.1.1, 6.5.1.6, 6.5.1.7]
- MSSAC_3180: Uracil-DNA glycosylase, family 4 [K21929; EC 3.2.2.27]
- MSSAC_2047: Exodeoxyribonuclease III [K01142; EC 3.1.11.2]
- MSSAC_3136: Endonuclease IV [K01151; EC 3.1.21.2]
- MSSAC_0761: Single-stranded-DNA-specific exonuclease RecJ [K07462; EC 3.1.-.-]
- MSSAC_2454: Single-stranded-DNA-specific exonuclease RecJ [K07462; EC 3.1.-.-]
- MSSAC_3085: Phosphoesterase [K07462; EC 3.1.-.-]
